# Glyoxylate and dicarboxylate metabolism - Corynebacterium propinquum
KEGG pathway cprp00630
Organism: Corynebacterium propinquum (Prokaryotes > Bacteria > Actinomycetota > Corynebacterium)
Genes are placed on KEGG's reference pathway by orthology. The organism may not use every step.
Class: Metabolism > Carbohydrate metabolism

Glyoxylate cycle (module M00012, partly present):
1) Acetyl-CoA + Oxaloacetate <=> Citrate. Citrate + CoA <=> Acetyl-CoA + H2O + Oxaloacetate (R00351, EC 2.3.3.1, 2.3.3.5). Catalysed by citrate synthase: I6I69_08885; 2-methylcitrate synthase: I6I69_08925.
2) Citrate <=> cis-Aconitate. Citrate <=> cis-Aconitate + H2O (R01325, EC 4.2.1.3). Catalysed by aconitate hydratase A / 2-methylisocitrate dehydratase: I6I69_00005.
3) cis-Aconitate <=> Isocitrate. Isocitrate <=> cis-Aconitate + H2O (R01900, EC 4.2.1.3). Catalysed by aconitate hydratase A / 2-methylisocitrate dehydratase: I6I69_00005.
4) Isocitrate => Glyoxylate. Isocitrate <=> Succinate + Glyoxylate (R00479, EC 4.1.3.1). Catalysed by isocitrate/methylisocitrate lyase: aceA (I6I69_09245).
5) Acetyl-CoA + Glyoxylate <=> (S)-Malate. (S)-Malate + CoA <=> Acetyl-CoA + H2O + Glyoxylate (R00472, EC 2.3.3.9). Catalysed by malate synthase: glcB (I6I69_09240).
6) (S)-Malate <=> Oxaloacetate. Reaction R00342. No gene is listed for this step.

Further reactions:
- Acetyl-CoA => Acetoacetyl-CoA. 2 Acetyl-CoA <=> CoA + Acetoacetyl-CoA (R00238, EC 2.3.1.9). Catalysed by acetyl-CoA C-acetyltransferase: I6I69_06665, I6I69_08415.
- Propanoyl-CoA => (S)-Methylmalonyl-CoA. ATP + Propanoyl-CoA + HCO3- <=> ADP + Orthophosphate + (S)-Methylmalonyl-CoA (R01859, EC 6.4.1.3). Catalysed by acetyl-CoA/propionyl-CoA/long-chain acyl-CoA carboxylase, biotin carboxylase, biotin carboxyl carrier protein: I6I69_02750; propionyl-CoA/long-chain acyl-CoA carboxylase carboxyl transferase subunit: I6I69_02710, I6I69_02720; acyl-CoA carboxylase epsilon subunit: I6I69_02725.
- Hydrogen peroxide => Oxygen. 2 Hydrogen peroxide <=> Oxygen + 2 H2O (R00009, EC 1.11.1.6). Catalysed by catalase: I6I69_04400.
- Glycine => L-Serine. 5,10-Methylenetetrahydrofolate + Glycine + H2O <=> Tetrahydrofolate + L-Serine (R00945, EC 2.1.2.1). Catalysed by glycine hydroxymethyltransferase: I6I69_09535.
- Glycine => Ammonia. Glycine + Tetrahydrofolate + NAD+ <=> 5,10-Methylenetetrahydrofolate + Ammonia + CO2 + NADH + H+ (R01221, EC 1.4.1.27). Catalysed by dihydrolipoyl dehydrogenase: lpdA (I6I69_04145).
- Formate <=> CO2. Formate + NAD+ <=> H+ + CO2 + NADH (R00519, EC 1.17.1.9). Catalysed by formate dehydrogenase major subunit: I6I69_06520, I6I69_06525; formate dehydrogenase iron-sulfur subunit: I6I69_06530.
- 2-Oxoglutarate + Glyoxylate => 2-Hydroxy-3-oxoadipate. 2-Hydroxy-3-oxoadipate + CO2 <=> 2-Oxoglutarate + Glyoxylate (R00474, EC 2.2.1.5). Catalysed by multifunctional 2-oxoglutarate metabolism enzyme: I6I69_09825.
- Glycolaldehyde <=> Glycolate. Glycolaldehyde + NAD+ + H2O <=> Glycolate + NADH + H+ (R01333, EC 1.2.1.21). Catalysed by lactaldehyde dehydrogenase / glycolaldehyde dehydrogenase: aldA (I6I69_03120).
- L-Glutamate => L-Glutamine. ATP + L-Glutamate + Ammonia <=> ADP + Orthophosphate + L-Glutamine (R00253, EC 6.3.1.2). Catalysed by glutamine synthetase: glnA (I6I69_02020), glnA (I6I69_09390), glnA (I6I69_09640).
- D-Glycerate => 2-Phospho-D-glycerate. D-Glycerate + ATP <=> 2-Phospho-D-glycerate + ADP (R08572, EC 2.7.1.165). Catalysed by glycerate 2-kinase: I6I69_01275.
- N-Formylderivatives => Formate. Formamide + H2O <=> Formate + Ammonia (R00524, EC 3.5.1.49). Catalysed by formamidase: I6I69_10635.
